Sucrose metabolism in Oceanobacillus halophilus

Class: Glycan biosynthesis. Proteins placed by automatic annotation (unreviewed entries).

Other members. Genes: D8M06_16390 (A0A494ZV51)
